UMP biosynthesis via salvage pathway in Caballeronia sordidicola

Class: Pyrimidine metabolism. Proteins placed by automatic annotation (unreviewed entries).

Sub-pathway: UMP from uracil
Step 1 of 1: uracil phosphoribosyltransferase (EC 2.4.2.9). Genes: upp (AWB64_00446, A0A158EWC8), upp (BSU04_12190, A0A226X4X4), upp (PAMC26510_01005, A0A242NC87)
  UMP + diphosphate = 5-phospho-alpha-D-ribose 1-diphosphate + uracil [RHEA:13017]
